One subsystem of Gut microbiome atlas model msp_0201, a genome-scale metabolic model of Akkermansia sp. KLE1605 (metagenomic species pangenome msp_0201): 14 reactions.
The model file names no subsystems; reactions are grouped by the subsystem or pathway that their identifiers have in BiGG, VMH, KEGG or MetaCyc, so a group may be only a fragment of its pathway.

1. ATP:D-ribose 5-phosphotransferase, EC 2.7.1.15
   ATP + D-Ribose => ADP + ribose-5-phosphate  (cytosol)

2. ATP:D-ribose-5-phosphate pyrophosphotransferase, EC 2.7.6.1
   ATP + ribose-5-phosphate => AMP + PRPP  (cytosol)

3. D-Ribose-5-phosphate ketol-isomerase, EC 5.3.1.6
   ribose-5-phosphate <=> D-Ribulose5-phosphate  (cytosol)

4. D-Ribulose-5-phosphate 3-epimerase, EC 5.1.3.1
   D-Ribulose5-phosphate <=> D-Xylulose5-phosphate  (cytosol)

5. D-Ribose 1,5-phosphomutase, EC 5.4.2.2, 5.4.2.7
   Ribose 1-phosphate <=> ribose-5-phosphate  (cytosol)

6. 2-Deoxy-D-ribose-5-phosphate acetaldehyde-lyase, EC 4.1.2.4
   deoxyribose-5-phosphate <=> Acetaldehyde + Glyceraldehyde3-phosphate  (cytosol)

7. Sedoheptulose-7-phosphate:D-glyceraldehyde-3-phosphate, EC 2.2.1.1
   Glyceraldehyde3-phosphate + Sedoheptulose7-phosphate => ribose-5-phosphate + D-Xylulose5-phosphate  (cytosol)

8. Sedoheptulose-7-phosphate:D-glyceraldehyde-3-phosphate, EC 2.2.1.2
   Glyceraldehyde3-phosphate + Sedoheptulose7-phosphate <=> D-fructose-6-phosphate + D-Erythrose4-phosphate  (cytosol)

9. 2-dehydro-3-deoxy-D-gluconate-6-phosphate, EC 4.1.2.14
   2-Keto-3-deoxy-6-phosphogluconate <=> Pyruvate + Glyceraldehyde3-phosphate  (cytosol)

10. beta-D-Glucose:NAD+ 1-oxoreductase, EC 1.1.1.47
   NAD + beta-D-Glucose <=> NADH + H+ + Gluconolactone  (cytosol)

11. D-Glucono-1,5-lactone lactonohydrolase, EC 3.1.1.17
   H2O + Gluconolactone => H+ + GLCN  (cytosol)

12. beta-D-Glucose:NADP+ 1-oxoreductase, EC 1.1.1.47
   NADP + beta-D-Glucose <=> NADPH + H+ + Gluconolactone  (cytosol)

13. ATP:2-dehydro-3-deoxy-D-gluconate 6-phosphotransferase, EC 2.7.1.45
   ATP + 2-keto-3-deoxygluconate => ADP + 2-Keto-3-deoxy-6-phosphogluconate  (cytosol)

14. Deoxyribokinase, EC 2.7.1.15
   ADP + deoxyribose-5-phosphate <=> ATP + Thyminose  (cytosol)

Subsystem: Pentose phosphate pathway